EMBL GEMs Nocardia niigatensis NBRC 100131: genome-scale metabolic model of Nocardia niigatensis NBRC 100131
Built automatically with CarveMe from the RefSeq genome (Machado et al. 2018, PMID 30192979).

The model has 1636 reactions, 1176 metabolites and 988 genes. Metabolites by compartment: cytosol 849, periplasm 164, extracellular space 163.
The model file names no subsystems; reactions are grouped by the subsystem or pathway that their identifiers have in BiGG, VMH, KEGG or MetaCyc, so a group may be only a fragment of its pathway.

Subsystems (reactions, genes):
- Exchange and demand reactions: 164, 0
- Cofactor and Prosthetic Group Biosynthesis: 124, 118
- Transport, Inner Membrane: 122, 57
- Cell Envelope Biosynthesis: 117, 56
- Nucleotide Salvage Pathway: 94, 63
- Alternate Carbon Metabolism: 93, 90
- Transport: 87, 77
- Glycerophospholipid metabolism: 78, 23
- Membrane Lipid Metabolism: 49, 40
- Transport, Outer Membrane Porin: 48, 1
- Inorganic Ion Transport and Metabolism: 36, 23
- Transport, extracellular: 35, 23
- Arginine and proline metabolism: 34, 34
- Glycolysis / Gluconeogenesis: 22, 35
- Reactions with no subsystem: 22, 17
- Purine and Pyrimidine Biosynthesis: 21, 25
- Valine, leucine, and isoleucine metabolism: 19, 22
- Aromatic Compounds Degradation, Toluene Pathway: 19, 9
- Tyrosine, Tryptophan, and Phenylalanine Metabolism: 18, 22
- Oxidative Phosphorylation: 17, 37
- Folate Metabolism: 17, 14
- Methionine Metabolism: 16, 17
- Histidine metabolism: 16, 17
- Citric Acid Cycle: 15, 23
- Fatty Acid Metabolism: 13, 10
- Transport, Outer Membrane: 12, 0
- Murein Recycling: 12, 6
- Nitrogen metabolism: 12, 14
- Membrane Metabolism: 12, 2
- Threonine and Lysine Metabolism: 12, 19
- Murein Biosynthesis: 12, 4
- Pyruvate metabolism: 11, 15
- Carbohydrates and related molecules: 11, 5
- Aromatic Compound degradation: 10, 6
- Glycine and Serine Metabolism: 10, 11
- Cysteine Metabolism: 9, 14
- Pentose phosphate pathway: 8, 8
- Anaplerotic Reactions: 8, 8
- Aromatic Compounds Degradation, B Ketoadipate pathway: 7, 10
- Vitamins and Cofactor Biosynthesis: 7, 5
- Phosphate and sulfur: 7, 1
- Alanine and Aspartate Metabolism: 6, 10
- Redox Metabolism: 6, 11
- Lysine metabolism: 6, 7
- Fatty acid activation: 6, 9
- Tyrosine metabolism: 5, 5
- Lipids: 5, 6
- Glycine, serine and threonine metabolism: 5, 5
- Central Metabolism: 5, 9
- TCA cycle: 4, 6
- Sulfur metabolism: 4, 4
- Methylglyoxal Metabolism: 4, 7
- Polyprenyl Metabolism: 4, 1
- Valine, leucine and isoleucine degradation: 4, 3
- Glutamate metabolism: 4, 5
- Glyoxylate Metabolism: 4, 3
- Energy Metabolism: 4, 5
- Fatty Acid Degradation: 3, 11
- Riboflavin metabolism: 3, 3
- Propanoate metabolism: 3, 12
- Nucleotide Metabolism: 3, 3
- Other Amino Acid Metabolism: 3, 3
- Putative Transporters: 3, 1
- Amino acids and related molecules: 3, 2
- Fructose and mannose metabolism: 3, 4
- Membrane bioenergetics: 3, 3
- Purine synthesis: 2, 1
- Amino Acid Metabolism: 2, 3
- Glycerolipid metabolism: 2, 3
- Alternate Carbon and Nitrogen source, Amines and Polyamines Metabolism: 2, 3
- Starch and sucrose metabolism: 2, 2
- Butanoate metabolism: 2, 3
- Pyrimidine metabolism: 2, 1
- Photosynthesis: 2, 1
- Galactose metabolism: 2, 0
- Glyoxylate and dicarboxylate metabolism: 2, 4
- Channel-type facilitator: 2, 3
- Sugar Metabolism: 2, 1
- NAD Metabolism: 2, 1
- Biomass and maintenance functions: 2, 4
- Gluconeogenesis: 2, 4
- Phenylalanine metabolism: 2, 1
- Cofactor Metabolism: 2, 2
- Benzoate degradation: 1, 3
- Urea cycle and metabolism of amino groups: 1, 1
- Aminosugars metabolism: 1, 1
- Transport of unknown mechanism: 1, 0
- Thiamine metabolism: 1, 1
- IMP Biosynthesis: 1, 3
- Ubiquinone Biosynthesis: 1, 1
- Cellulose Metabolism: 1, 0
- Transport, ABC system: 1, 3
- Lysine biosynthesis: 1, 1
- Folate biosynthesis: 1, 0
- UTP/CTP de novo Synthesis: 1, 1
- Methane metabolism: 1, 2
- Wood Ljungadhl Pathway: 1, 2
- Respiratory chain: 1, 2
- One carbon pool by folate: 1, 1
- Glutathione metabolism: 1, 1
- Terpenoid backbone biosynthesis: 1, 1
- Glycine, serine, alanine, and threonine metabolism: 1, 1
- Citrate cycle (TCA cycle): 1, 1
- Anaplerotic Pathway: 1, 0
- Inositol phosphate metabolism: 1, 1
- 1 2 Propanediol Catabolism: 1, 1
- Inositol Metabolism: 1, 2
- Nicotinate and nicotinamide metabolism: 1, 1
- Purine metabolism: 1, 1
- Other: 1, 0
- Nitrite metabolism: 1, 1
- Photorespiration/Glyoxylate Degredation: 1, 0
- Respiration: 1, 1
- CoA Biosynthesis: 1, 1
- Calvin cycle/Pentose phosphate pathway: 1, 0
- Vitamin B6 metabolism: 1, 1
- Pyridoxine Metabolism: 1, 1
- Carbon fixation: 1, 2
- Nucleotides: 1, 2
- PEP-dependent transporter: 1, 0
- Secondary transporters: 1, 0
- Oxidoreduction of electron transfer metabolites: 1, 1
- Cofactor and Prosthetic Group Metabolism: 1, 4
- Tryptophan metabolism: 1, 2
- UREA CYCLE: 1, 3
- Nucleotides and nucleic acids: 1, 0

Biomass reaction Biomass reaction: 0.000215957 10-Formyltetrahydrofolate + 0.497466 L-Alanine + 0.000215957 S-Adenosyl-L-methionine + 0.286451 L-Arginine + 0.233442 L-Asparagine + 0.233442 L-Aspartate + 52.4155 ATP + 0.00504062 Calcium + 0.00504062 Chloride + 0.000557809 Coenzyme A + 9.68419e-05 Co2+ + 0.129292 CTP + 0.000686609 Cu2+ + 0.0886878 L-Cysteine + 0.0253397 DATP + 0.0261638 DCTP + 0.0261638 DGTP + 0.0253397 DTTP + 0.000215957 Flavin adenine dinucleotide oxidized + 0.00650293 Fe2+ + 0.00756142 Fe3+ + 0.254849 L-Glutamine + 0.254849 L-Glutamate + 0.59329 Glycine + 0.208303 GTP + 47.0666 H2O + 0.0917461 L-Histidine + 0.281354 L-Isoleucine + 0.189029 Potassium + 0.436303 L-Leucine + 0.332324 L-Lysine + 0.148832 L-Methionine + 0.00840103 Magnesium + 0.000215957 5,10-Methylenetetrahydrofolate + 0.000669178 Mn2+ + 9.68419e-05 Menaquinol 8 + 0.00177318 Nicotinamide adenine dinucleotide + 0.000432883 Nicotinamide adenine dinucleotide phosphate + 0.179414 L-Phenylalanine + 0.214074 L-Proline + 0.000215957 Pyridoxal 5'-phosphate + 0.000215957 Riboflavin + 0.208977 L-Serine + 0.004201 Sulfate + 0.000215957 5,6,7,8-Tetrahydrofolate + 0.000215957 Thiamine diphosphate + 0.245675 L-Threonine + 0.0550478 L-Tryptophan + 0.133541 L-Tyrosine + 0.0968419 Undecaprenyl-diphospho-N-acetylmuramoyl-(N-acetylglucosamine)-L-ala-D-glu-meso-2,6-diaminopimeloyl-D-ala-D-ala + 0.139553 UTP + 0.409798 L-Valine + 0.000330231 Zinc => 52.2462 ADP + 52.2462 H+ + 52.242 Phosphate + 0.749462 Diphosphate